Regulon: Oropetium_20150105_15029 targets
Species: Oropetium thomaeum
Database: PlantRegMap
Method: promoter scan with the factor's binding motif, no further support

Genes with the motif in their promoter (170):
Oropetium_20150105_24937, Oropetium_20150105_27673, Oropetium_20150105_13882, Oropetium_20150105_11866, Oropetium_20150105_05117, Oropetium_20150105_15035, Oropetium_20150105_08991, Oropetium_20150105_09536, Oropetium_20150105_02949, Oropetium_20150105_02779, Oropetium_20150105_27379, Oropetium_20150105_11746, Oropetium_20150105_24084, Oropetium_20150105_00769, Oropetium_20150105_13984, Oropetium_20150105_02445, Oropetium_20150105_17853, Oropetium_20150105_25719, Oropetium_20150105_03834, Oropetium_20150105_16347, Oropetium_20150105_18047, Oropetium_20150105_08908, Oropetium_20150105_03193, Oropetium_20150105_11298, Oropetium_20150105_26392,
Oropetium_20150105_20211, Oropetium_20150105_23864, Oropetium_20150105_05303, Oropetium_20150105_09357, Oropetium_20150105_07048, Oropetium_20150105_04342, Oropetium_20150105_22010, Oropetium_20150105_23563, Oropetium_20150105_14803, Oropetium_20150105_27442, Oropetium_20150105_04975, Oropetium_20150105_05665, Oropetium_20150105_00285, Oropetium_20150105_27880, Oropetium_20150105_18045, Oropetium_20150105_00261, Oropetium_20150105_00544, Oropetium_20150105_21412, Oropetium_20150105_25088, Oropetium_20150105_14785, Oropetium_20150105_05924, Oropetium_20150105_09253, Oropetium_20150105_18038, Oropetium_20150105_21689, Oropetium_20150105_22014,
Oropetium_20150105_26465, Oropetium_20150105_15549, Oropetium_20150105_03718, Oropetium_20150105_08713, Oropetium_20150105_21747, Oropetium_20150105_07260, Oropetium_20150105_10990, Oropetium_20150105_23463, Oropetium_20150105_11857, Oropetium_20150105_28265, Oropetium_20150105_00944, Oropetium_20150105_05485, Oropetium_20150105_20406, Oropetium_20150105_22329, Oropetium_20150105_12316, Oropetium_20150105_19060, Oropetium_20150105_27015, Oropetium_20150105_22831, Oropetium_20150105_27768, Oropetium_20150105_14790, Oropetium_20150105_02844, Oropetium_20150105_14784, Oropetium_20150105_15860, Oropetium_20150105_24083, Oropetium_20150105_26032,
Oropetium_20150105_17577, Oropetium_20150105_09104, Oropetium_20150105_03148, Oropetium_20150105_10369, Oropetium_20150105_00768, Oropetium_20150105_19470, Oropetium_20150105_13518, Oropetium_20150105_08083, Oropetium_20150105_21668, Oropetium_20150105_25401, Oropetium_20150105_05417, Oropetium_20150105_17262, Oropetium_20150105_24243, Oropetium_20150105_09978, Oropetium_20150105_07796, Oropetium_20150105_17242, Oropetium_20150105_16487, Oropetium_20150105_13152, Oropetium_20150105_12962, Oropetium_20150105_00015, Oropetium_20150105_08203, Oropetium_20150105_22558, Oropetium_20150105_11237, Oropetium_20150105_10067, Oropetium_20150105_09500,
Oropetium_20150105_08476, Oropetium_20150105_05119, Oropetium_20150105_12081, Oropetium_20150105_04299, Oropetium_20150105_27027, Oropetium_20150105_23878, Oropetium_20150105_17323, Oropetium_20150105_17345, Oropetium_20150105_17818, Oropetium_20150105_24427, Oropetium_20150105_17868, Oropetium_20150105_24082, Oropetium_20150105_00286, Oropetium_20150105_02918, Oropetium_20150105_28063, Oropetium_20150105_15258, Oropetium_20150105_08855, Oropetium_20150105_08636, Oropetium_20150105_08557, Oropetium_20150105_12933, Oropetium_20150105_23437, Oropetium_20150105_18468, Oropetium_20150105_13757, Oropetium_20150105_14187, Oropetium_20150105_15040,
Oropetium_20150105_23216, Oropetium_20150105_22832, Oropetium_20150105_15154, Oropetium_20150105_05248, Oropetium_20150105_19909, Oropetium_20150105_21540, Oropetium_20150105_03900, Oropetium_20150105_12068, Oropetium_20150105_00524, Oropetium_20150105_27936, Oropetium_20150105_00917, Oropetium_20150105_24463, Oropetium_20150105_01030, Oropetium_20150105_28095, Oropetium_20150105_06046, Oropetium_20150105_21805, Oropetium_20150105_01515, Oropetium_20150105_25792, Oropetium_20150105_03835, Oropetium_20150105_09507, Oropetium_20150105_00636, Oropetium_20150105_05860, Oropetium_20150105_06888, Oropetium_20150105_24783, Oropetium_20150105_21683,
Oropetium_20150105_02043, Oropetium_20150105_26154, Oropetium_20150105_20758, Oropetium_20150105_15524, Oropetium_20150105_21470, Oropetium_20150105_27850, Oropetium_20150105_26441, Oropetium_20150105_21910, Oropetium_20150105_07070, Oropetium_20150105_01920, Oropetium_20150105_11560, Oropetium_20150105_14326, Oropetium_20150105_03136, Oropetium_20150105_19275, Oropetium_20150105_19467, Oropetium_20150105_01996, Oropetium_20150105_17628, Oropetium_20150105_20894, Oropetium_20150105_00293, Oropetium_20150105_18762
